MapMan bin: RNA biosynthesis > RNA polymerase II-dependent transcription > transcription co-activation > SAGA complex > SPT recruitment module
Species: Oryza sativa Japonica Group
Database: MapMan bin assignment (MapMan store resource 541)
Identifier: 15.3.4.3.3
Parent bin: RNA biosynthesis > RNA polymerase II-dependent transcription > transcription co-activation > SAGA complex
Child terms with annotated genes: RNA biosynthesis > RNA polymerase II-dependent transcription > transcription co-activation > SAGA complex > SPT recruitment module > assembly platform component TRA1 (2); RNA biosynthesis > RNA polymerase II-dependent transcription > transcription co-activation > SAGA complex > SPT recruitment module > component ADA1 (5); RNA biosynthesis > RNA polymerase II-dependent transcription > transcription co-activation > SAGA complex > SPT recruitment module > component SPT20/ADA5 (2); RNA biosynthesis > RNA polymerase II-dependent transcription > transcription co-activation > SAGA complex > SPT recruitment module > component HAF/TAF1 (1); RNA biosynthesis > RNA polymerase II-dependent transcription > transcription co-activation > SAGA complex > SPT recruitment module > component SPT3/TAF13 (1)

RNA biosynthesis > RNA polymerase II-dependent transcription > transcription co-activation > SAGA complex > SPT recruitment module > assembly platform component TRA1 (2):
- LOC_Os07g45070
- LOC9270052 (uncharacterized LOC9270052)

RNA biosynthesis > RNA polymerase II-dependent transcription > transcription co-activation > SAGA complex > SPT recruitment module > component ADA1 (5):
- LOC4334203 (uncharacterized LOC4334203)
- LOC4337266 (uncharacterized LOC4337266)
- LOC4352635 (uncharacterized LOC4352635)
- LOC_Os02g03680
- LOC_Os04g21650

RNA biosynthesis > RNA polymerase II-dependent transcription > transcription co-activation > SAGA complex > SPT recruitment module > component SPT20/ADA5 (2):
LOC4348528 LOC9271324

RNA biosynthesis > RNA polymerase II-dependent transcription > transcription co-activation > SAGA complex > SPT recruitment module > component HAF/TAF1 (1):
LOC9266475

RNA biosynthesis > RNA polymerase II-dependent transcription > transcription co-activation > SAGA complex > SPT recruitment module > component SPT3/TAF13 (1):
LOC9268703
